Organism: Janthinobacterium agaricidamnosum NBRC 102515 = DSM 9628. Proteins placed by automatic annotation (unreviewed entries).

Sub-pathway: (R)-lactate from methylglyoxal
Step 1 of 2: lactoylglutathione lyase (EC 4.4.1.5). Genes: gloA (GJA_462, W0V1G9)
  (R)-S-lactoylglutathione = methylglyoxal + glutathione [RHEA:19069]
Step 2 of 2: hydroxyacylglutathione hydrolase (EC 3.1.2.6). Genes: gloB (GJA_2266, W0V4V4)
  an S-(2-hydroxyacyl)glutathione + H2O = a 2-hydroxy carboxylate + glutathione + H(+) [RHEA:21864]

Pathway: methylglyoxal degradation (secondary metabolite metabolism) in Janthinobacterium agaricidamnosum NBRC 102515 = DSM 9628.
